MapMan bin: Solute transport > carrier-mediated transport > DMT superfamily > NST-TPT group > nucleotide sugar transporter (GONST1/2/3/4)
Species: Tarenaya hassleriana
Database: MapMan bin assignment (PLAZA 5.0)
Identifier: 24.2.1.1.4
Parent bin: Solute transport > carrier-mediated transport > DMT superfamily > NST-TPT group

Genes assigned to this bin (7):
THA.LOC104799744, THA.LOC104807154, THA.LOC104809795, THA.LOC104811047, THA.LOC104811467, THA.LOC104819495, THA.LOC104826293
